Organism: Beta vulgaris
Source: MapMan bin assignment (PLAZA 5.0)

Genes assigned to this bin (1):
- EL10Ac7g17694

MapMan bin: Cell wall organisation > hemicellulose > xyloglucan > biosynthesis > 1,2-beta-galactosyltransferase (MUR3)
Identifier: 21.2.1.1.3
Parent bin: Cell wall organisation > hemicellulose > xyloglucan > biosynthesis
